Frankia_sp._Ccl3_SEED_model (yw595/SEED): Pentose phosphate pathway
Organism: Frankia sp.
5 reactions and 5 genes.

- Glyceraldehyde3-phosphate + Sedoheptulose7-phosphate ⇌ D-fructose-6-phosphate + D-Erythrose4-phosphate in the cytosol. Sedoheptulose-7-phosphate:D-glyceraldehyde-3-phosphate (EC 2.2.1.2), encoded by peg.1629.
- D-fructose-6-phosphate + Glyceraldehyde3-phosphate ⇌ D-Xylulose5-phosphate + D-Erythrose4-phosphate in the cytosol. D-Fructose 6-phosphate:D-glyceraldehyde-3-phosphate glycolaldehyde (EC 2.2.1.1), encoded by peg.1261.
- D-Ribulose5-phosphate ⇌ D-Xylulose5-phosphate in the cytosol. D-Ribulose-5-phosphate 3-epimerase (EC 5.1.3.1), encoded by (peg.1778) or (peg.3150).
- Glyceraldehyde3-phosphate + Sedoheptulose7-phosphate ⇌ ribose-5-phosphate + D-Xylulose5-phosphate in the cytosol. Sedoheptulose-7-phosphate:D-glyceraldehyde-3-phosphate (EC 2.2.1.1), encoded by peg.1261.
- NADP + beta-D-Glucose 6-phosphate ⇌ NADPH + H+ + 6-phospho-D-glucono-1-5-lactone in the cytosol. beta-D-Glucose-6-phosphate:NADP+ 1-oxoreductase (EC 1.1.1.49), encoded by peg.1628.